Pathway: Glycerophospholipid metabolism - Thalassospira indica
KEGG pathway tii00564
Organism: Thalassospira indica (Prokaryotes > Bacteria > Alphaproteobacteria > Thalassospira)
Projected from a reference pathway through KEGG orthologs, so not all of it need apply to this organism.
Only part of this genome's gene assignments is listed here.
Class: Metabolism > Lipid metabolism

## Phosphatidylcholine (PC) biosynthesis, PE => PC (module M00091, complete in this genome)
1. Phosphatidylethanolamine => Phosphatidyl-N-methylethanolamine. S-Adenosyl-L-methionine + Phosphatidylethanolamine <=> S-Adenosyl-L-homocysteine + Phosphatidyl-N-methylethanolamine (R02056, EC 2.1.1.17). Catalysed by phosphatidylethanolamine/phosphatidyl-N-methylethanolamine N-methyltransferase: DY252_01365.
2. Phosphatidyl-N-methylethanolamine => Phosphatidyl-N-dimethylethanolamine. S-Adenosyl-L-methionine + Phosphatidyl-N-methylethanolamine <=> S-Adenosyl-L-homocysteine + Phosphatidyl-N-dimethylethanolamine (R03424, EC 2.1.1.71). Catalysed by phosphatidylethanolamine/phosphatidyl-N-methylethanolamine N-methyltransferase: DY252_01365.
3. Phosphatidyl-N-dimethylethanolamine => Phosphatidylcholine. S-Adenosyl-L-methionine + Phosphatidyl-N-dimethylethanolamine <=> S-Adenosyl-L-homocysteine + Phosphatidylcholine (R01320, EC 2.1.1.71). Catalysed by phosphatidylethanolamine/phosphatidyl-N-methylethanolamine N-methyltransferase: DY252_01365.

## Phosphatidylethanolamine (PE) biosynthesis, PA => PS => PE (module M00093, complete in this genome)
1. Phosphatidate => CDP-diacylglycerol. CTP + Phosphatidate <=> Diphosphate + CDP-diacylglycerol (R01799, EC 2.7.7.41). Catalysed by phosphatidate cytidylyltransferase: DY252_13350.
2. CDP-diacylglycerol => Phosphatidylserine. CDP-diacylglycerol + L-Serine <=> CMP + Phosphatidylserine (R01800, EC 2.7.8.8). Catalysed by CDP-diacylglycerol---serine O-phosphatidyltransferase: pssA (DY252_17075).
3. Phosphatidylserine => Phosphatidylethanolamine. Phosphatidylserine <=> Phosphatidylethanolamine + CO2 (R02055, EC 4.1.1.65). Catalysed by phosphatidylserine decarboxylase: DY252_17080.

## Further reactions
1,2-Diacyl-sn-glycerol => Phosphatidate. ATP + 1,2-Diacyl-sn-glycerol <=> ADP + Phosphatidate (R02240, EC 2.7.1.107). Catalysed by diacylglycerol kinase (ATP): DY252_18205.
sn-Glycero-3-phosphocholine => sn-Glycerol 3-phosphate + Choline. sn-Glycero-3-phosphocholine + H2O <=> Choline + sn-Glycerol 3-phosphate (R01030, EC 3.1.4.46). Catalysed by glycerophosphoryl diester phosphodiesterase: DY252_17260, DY252_21470.
sn-Glycerol 3-phosphate <=> Glycerone phosphate. sn-Glycerol 3-phosphate + NAD+ <=> Glycerone phosphate + NADH + H+ (R00842, EC 1.1.1.94). Catalysed by glycerol-3-phosphate dehydrogenase (NAD(P)+): DY252_02450.
1-Acyl-sn-glycerol 3-phosphate => Phosphatidate. Phosphatidate + CoA <=> 1-Acyl-sn-glycerol 3-phosphate + Acyl-CoA (R02241, EC 2.3.1.51). Catalysed by 1-acyl-sn-glycerol-3-phosphate acyltransferase: DY252_04060.
sn-Glycerol 3-phosphate <=> Glycerone phosphate. sn-Glycerol 3-phosphate + NADP+ <=> Glycerone phosphate + NADPH + H+ (R00844, EC 1.1.1.94). Catalysed by glycerol-3-phosphate dehydrogenase (NAD(P)+): DY252_02450.
sn-Glycerol 3-phosphate <=> Glycerone phosphate. sn-Glycerol 3-phosphate + FAD <=> Glycerone phosphate + FADH2 (R00848, EC 1.1.5.3). Catalysed by glycerol-3-phosphate dehydrogenase: DY252_15755, DY252_16030, DY252_18140, DY252_19305.
sn-Glycerol 3-phosphate => 1-Acyl-sn-glycerol 3-phosphate. Acyl phosphate + sn-Glycerol 3-phosphate <=> 1-Acyl-sn-glycerol 3-phosphate + Orthophosphate (R12241, EC 2.3.1.275). Catalysed by acyl phosphate:glycerol-3-phosphate acyltransferase: plsY (DY252_11635).
Ethanolamine <=> Acetaldehyde. Ethanolamine <=> Acetaldehyde + Ammonia (R00749, EC 4.3.1.7). Catalysed by ethanolamine ammonia-lyase large subunit: eutB (DY252_01015); ethanolamine ammonia-lyase small subunit: eutC (DY252_01020).
sn-Glycero-3-phosphoethanolamine => Ethanolamine + sn-Glycerol 3-phosphate. sn-Glycero-3-phosphoethanolamine + H2O <=> Ethanolamine + sn-Glycerol 3-phosphate (R01470, EC 3.1.4.46). Catalysed by glycerophosphoryl diester phosphodiesterase: DY252_17260, DY252_21470.
CDP-diacylglycerol => Phosphatidylglycerophosphate. CDP-diacylglycerol + sn-Glycerol 3-phosphate <=> CMP + Phosphatidylglycerophosphate (R01801, EC 2.7.8.5). Catalysed by CDP-diacylglycerol---glycerol-3-phosphate 3-phosphatidyltransferase: pgsA (DY252_04000).
Phosphatidylglycerophosphate => Phosphatidylglycerol. Phosphatidylglycerophosphate + H2O <=> Phosphatidylglycerol + Orthophosphate (R02029, EC 3.1.3.27). Catalysed by phosphatidylglycerophosphatase A: DY252_13160.

## Other genes on the map
DY252_14565: alpha\/beta hydrolase [K01048; EC 3.1.1.5]

## Modules complete in this genome
Phosphatidylcholine (PC) biosynthesis, PE => PC (M00091)
Phosphatidylethanolamine (PE) biosynthesis, PA => PS => PE (M00093)
